Propanoate degradation in Corynebacterium spheniscorum

Class: Organic acid metabolism. Proteins placed by automatic annotation (unreviewed entries).

Member: aconitate hydratase (EC 4.2.1.3); 2-methylisocitrate dehydratase (EC 4.2.1.99). Genes: SAMN05660282_01286 (A0A1I2T4I2)
  citrate = D-threo-isocitrate [RHEA:10336]
  (2S,3R)-3-hydroxybutane-1,2,3-tricarboxylate = 2-methyl-cis-aconitate + H2O [RHEA:17941]
Member: methylisocitrate lyase (EC 4.1.3.30). Genes: SAMN05660282_00203 (A0A1I2PTF1)
  (2S,3R)-3-hydroxybutane-1,2,3-tricarboxylate = pyruvate + succinate [RHEA:16809]
Member: 2-methylisocitrate dehydratase (EC 4.2.1.99). Genes: leuC (SAMN05660282_01066, A0A1I2SBS1)
  (2S,3R)-3-hydroxybutane-1,2,3-tricarboxylate = 2-methyl-cis-aconitate + H2O [RHEA:17941]
